Pathway: Phenylalanine, tyrosine and tryptophan biosynthesis - Echinicola soli
KEGG pathway echi00400
Organism: Echinicola soli (Prokaryotes > Bacteria > Bacteroidota > Echinicola)
Genes are placed on KEGG's reference pathway by orthology. The organism may not use every step.
Only part of this genome's gene assignments is listed here.
Class: Metabolism > Amino acid metabolism

[Tryptophan biosynthesis, chorismate => tryptophan (module M00023, complete in this genome)]
1) Chorismate => Anthranilate. Chorismate + Ammonia <=> Anthranilate + Pyruvate + H2O (R00985, EC 4.1.3.27). Catalysed by anthranilate synthase component I: FKX85_11970; anthranilate synthase component II: FKX85_02955, FKX85_11980. Alternatively: Chorismate + L-Glutamine <=> Anthranilate + Pyruvate + L-Glutamate (R00986, EC 4.1.3.27). Catalysed by anthranilate synthase component I: FKX85_11970; anthranilate synthase component II: FKX85_02955, FKX85_11980.
2) Anthranilate <=> N-(5-Phospho-D-ribosyl)anthranilate. N-(5-Phospho-D-ribosyl)anthranilate + Diphosphate <=> Anthranilate + 5-Phospho-alpha-D-ribose 1-diphosphate (R01073, EC 2.4.2.18). Catalysed by anthranilate phosphoribosyltransferase: trpD (FKX85_11985).
3) N-(5-Phospho-D-ribosyl)anthranilate <=> 1-(2-Carboxyphenylamino)-1-deoxy-D-ribulose 5-phosphate (R03509, EC 5.3.1.24). Catalysed by phosphoribosylanthranilate isomerase: FKX85_11995.
4) 1-(2-Carboxyphenylamino)-1-deoxy-D-ribulose 5-phosphate <=> Indoleglycerol phosphate. 1-(2-Carboxyphenylamino)-1-deoxy-D-ribulose 5-phosphate <=> Indoleglycerol phosphate + CO2 + H2O (R03508, EC 4.1.1.48). Catalysed by indole-3-glycerol phosphate synthase: trpC (FKX85_11990).
5) Indoleglycerol phosphate <=> L-Tryptophan. L-Serine + Indoleglycerol phosphate <=> L-Tryptophan + D-Glyceraldehyde 3-phosphate + H2O (R02722, EC 4.2.1.20). Catalysed by tryptophan synthase alpha chain: FKX85_12005; tryptophan synthase beta chain: trpB (FKX85_12000).

[Shikimate pathway, phosphoenolpyruvate + erythrose-4P => chorismate (module M00022, partly present)]
1) Phosphoenolpyruvate + D-Erythrose 4-phosphate => 2-Dehydro-3-deoxy-D-arabino-heptonate 7-phosphate. Phosphoenolpyruvate + D-Erythrose 4-phosphate + H2O <=> 2-Dehydro-3-deoxy-D-arabino-heptonate 7-phosphate + Orthophosphate (R01826, EC 2.5.1.54). Catalysed by 3-deoxy-7-phosphoheptulonate synthase: aroF (FKX85_12010).
2) 2-Dehydro-3-deoxy-D-arabino-heptonate 7-phosphate => 3-Dehydroquinate. 2-Dehydro-3-deoxy-D-arabino-heptonate 7-phosphate <=> 3-Dehydroquinate + Orthophosphate (R03083, EC 4.2.3.4). Catalysed by 3-dehydroquinate synthase: aroB (FKX85_00595).
3) 3-Dehydroquinate <=> 3-Dehydroshikimate. 3-Dehydroquinate <=> 3-Dehydroshikimate + H2O (R03084, EC 4.2.1.10). Catalysed by 3-dehydroquinate dehydratase II: aroQ (FKX85_08825).
4) 3-Dehydroshikimate <=> Shikimate. Reaction R02413.
5) Shikimate => Shikimate 3-phosphate. ATP + Shikimate <=> ADP + Shikimate 3-phosphate (R02412, EC 2.7.1.71). Catalysed by shikimate kinase: FKX85_00675.
6) Shikimate 3-phosphate <=> 5-O-(1-Carboxyvinyl)-3-phosphoshikimate. Phosphoenolpyruvate + Shikimate 3-phosphate <=> Orthophosphate + 5-O-(1-Carboxyvinyl)-3-phosphoshikimate (R03460, EC 2.5.1.19). Catalysed by 3-phosphoshikimate 1-carboxyvinyltransferase: FKX85_00600.
7) 5-O-(1-Carboxyvinyl)-3-phosphoshikimate => Chorismate. 5-O-(1-Carboxyvinyl)-3-phosphoshikimate <=> Chorismate + Orthophosphate (R01714, EC 4.2.3.5). Catalysed by chorismate synthase: aroC (FKX85_07240).

[Phenylalanine biosynthesis, chorismate => phenylpyruvate => phenylalanine (module M00024, partly present)]
1) Chorismate <=> Prephenate (R01715, EC 5.4.99.5). Catalysed by chorismate mutase: FKX85_00590.
2) Prephenate => Phenylpyruvate. Prephenate <=> Phenylpyruvate + H2O + CO2 (R01373, EC 4.2.1.51). Catalysed by prephenate dehydratase: FKX85_00605.
3) Phenylpyruvate <=> L-Phenylalanine. L-Phenylalanine + 2-Oxoglutarate <=> Phenylpyruvate + L-Glutamate (R00694, EC 2.6.1.1, 2.6.1.9). Catalysed by aspartate aminotransferase: FKX85_03030; histidinol-phosphate aminotransferase: hisC (FKX85_11725).

[Tyrosine biosynthesis, chorismate => HPP => tyrosine (module M00025, partly present)]
1) Chorismate <=> Prephenate. Reaction R01715 (FKX85_00590), as in step 1 of module M00024.
2) Prephenate <=> 3-(4-Hydroxyphenyl)pyruvate. Prephenate + NAD+ <=> 3-(4-Hydroxyphenyl)pyruvate + CO2 + NADH + H+ (R01728, EC 1.3.1.12). Catalysed by prephenate dehydrogenase: FKX85_00615.
3) 3-(4-Hydroxyphenyl)pyruvate <=> L-Tyrosine. L-Tyrosine + 2-Oxoglutarate <=> 3-(4-Hydroxyphenyl)pyruvate + L-Glutamate (R00734, EC 2.6.1.1, 2.6.1.9). Catalysed by aspartate aminotransferase: FKX85_03030; histidinol-phosphate aminotransferase: hisC.

[Further reactions]
  L-Arogenate => L-Phenylalanine. L-Arogenate <=> L-Phenylalanine + H2O + CO2 (R00691, EC 4.2.1.51). Catalysed by prephenate dehydratase: FKX85_00605.
  Indoleglycerol phosphate <=> Indole. Indoleglycerol phosphate <=> Indole + D-Glyceraldehyde 3-phosphate (R02340, EC 4.2.1.20). Catalysed by tryptophan synthase alpha chain: FKX85_12005; tryptophan synthase beta chain: trpB.
  Indole => L-Tryptophan. L-Serine + Indole <=> L-Tryptophan + H2O (R00674, EC 4.2.1.20). Catalysed by tryptophan synthase alpha chain: FKX85_12005; tryptophan synthase beta chain: trpB.
  L-Phenylalanine => L-Tyrosine. Tetrahydrobiopterin + L-Phenylalanine + Oxygen <=> Dihydrobiopterin + L-Tyrosine + H2O (R01795, EC 1.14.16.1). Catalysed by phenylalanine-4-hydroxylase: FKX85_12015.

[Modules complete in this genome]
  Tryptophan biosynthesis, chorismate => tryptophan (M00023)
